Isomerases: intramolecular transferases (EC 5.4) in the metabolic network rhea_MYCBP of Mycobacterium bovis (strain BCG / Pasteur 1173P2)

- phosphoglycerate mutase (2,3-diphosphoglycerate-dependent): (2R)-2-phosphoglycerate <=> (2R)-3-phosphoglycerate [generic compartment 1]. Genes: BCG_0530. EC 5.4.2.11
- tRNA pseudouridine(55) synthase: uridine(55) in tRNA <=> pseudouridine(55) in tRNA [generic compartment 1]. Genes: BCG_2811c. EC 5.4.99.25
- phosphoglucosamine mutase: alpha-D-glucosamine 6-phosphate <=> alpha-D-glucosamine 1-phosphate [generic compartment 1]. Genes: BCG_3507c. EC 5.4.2.10
- glutamate-1-semialdehyde 2,1-aminomutase: (S)-4-amino-5-oxopentanoate <=> 5-aminolevulinate [generic compartment 1]. Genes: BCG_0567. EC 5.4.3.8
